Organism: Halalkalibaculum roseum. Proteins placed by automatic annotation (unreviewed entries).

Sub-pathway: 2-amino-4-hydroxy-6-hydroxymethyl-7,8-dihydropteridine diphosphate from 7,8-dihydroneopterin triphosphate
Step 3 of 4: dihydroneopterin aldolase (EC 4.1.2.25). Genes: folB (G3570_15765, A0A6M1T868)
  7,8-dihydroneopterin = 6-hydroxymethyl-7,8-dihydropterin + glycolaldehyde [RHEA:10540]

Sub-pathway: 5,6,7,8-tetrahydrofolate from 7,8-dihydrofolate
Step 1 of 1: dihydrofolate reductase (EC 1.5.1.3). Genes: G3570_09010 (A0A6M1SN33)
  (6S)-5,6,7,8-tetrahydrofolate + NADP(+) = 7,8-dihydrofolate + NADPH + H(+) [RHEA:15009]

Not placed at a step:
Other members. Genes: folK (G3570_15760, A0A6M1T3Q9)

Pathway: tetrahydrofolate biosynthesis (cofactor biosynthesis) in Halalkalibaculum roseum.
